Nucleotide excision repair - Qipengyuania aurantiaca
KEGG pathway qar03420
Organism: Qipengyuania aurantiaca (Prokaryotes > Bacteria > Alphaproteobacteria > Qipengyuania)
The steps and any description are KEGG's general ones. This genome's genes are matched to them by orthology.
Only part of this genome's gene assignments is listed here.
Class: Genetic Information Processing > Replication and repair

[Genes]
* ligA (K3148_13195): NAD-dependent DNA ligase LigA [K01972; EC 6.5.1.2]
* polA (K3148_04230): DNA polymerase I [K02335; EC 2.7.7.7]
* K3148_11730: UvrD-helicase domain-containing protein [K03657; EC 5.6.2.4]
* uvrA (K3148_11460): excinuclease ABC subunit UvrA [K03701]
* uvrB (K3148_01390): excinuclease ABC subunit UvrB [K03702]
* uvrC (K3148_09650): excinuclease ABC subunit UvrC [K03703]
* mfd (K3148_00360): transcription-repair coupling factor [K03723; EC 5.6.2.4]
